Organism: Pusillimonas minor. Proteins placed by automatic annotation (unreviewed entries).

Sub-pathway: pyridoxine 5'-phosphate from D-erythrose 4-phosphate
Step 3 of 5: phosphoserine transaminase (EC 2.6.1.52). Genes: serC (GTU67_00690, A0A842HM70)
  O-phospho-L-serine + 2-oxoglutarate = 3-phosphooxypyruvate + L-glutamate [RHEA:14329]
  4-(phosphooxy)-L-threonine + 2-oxoglutarate = (R)-3-hydroxy-2-oxo-4-phosphooxybutanoate + L-glutamate [RHEA:16573]
Step 5 of 5: pyridoxine 5'-phosphate synthase (EC 2.6.99.2). Genes: pdxJ (GTU67_05505, A0A842HQ37)
  3-amino-2-oxopropyl phosphate + 1-deoxy-D-xylulose 5-phosphate = pyridoxine 5'-phosphate + phosphate + 2 H2O + H(+) [RHEA:15265]

Pathway: pyridoxine 5'-phosphate biosynthesis (cofactor biosynthesis) in Pusillimonas minor.
